A KEGG organism pathway
Organism: Campylobacter rectus (Prokaryotes > Bacteria > Campylobacterota > Campylobacter)
Derived from the reference map by orthology, which does not show that the pathway is active here.

## Reaction sequence 1
(1) UMP <=> UDP. ATP + UMP <=> ADP + UDP (R00158, EC 2.7.4.22). Catalysed by uridylate kinase: pyrH (CRECT_1602).
(2) UDP <=> UTP. ATP + UDP <=> ADP + UTP (R00156, EC 2.7.4.6). Catalysed by nucleoside-diphosphate kinase: ndk (CRECT_2060).
(3) UTP => CTP. ATP + UTP + Ammonia <=> ADP + Orthophosphate + CTP (R00571, EC 6.3.4.2). Catalysed by CTP synthase: pyrG (CRECT_2395). Alternatively: ATP + UTP + L-Glutamine + H2O <=> ADP + Orthophosphate + CTP + L-Glutamate (R00573, EC 6.3.4.2). Catalysed by CTP synthase: pyrG.
(4) CTP <=> CDP. ATP + CDP <=> ADP + CTP (R00570, EC 2.7.4.6). Catalysed by nucleoside-diphosphate kinase: ndk.

## Reaction sequence 2
(1) ADP => dADP. dADP + Thioredoxin disulfide + H2O <=> Thioredoxin + ADP (R02017, EC 1.17.4.1). Catalysed by ribonucleoside-diphosphate reductase alpha chain: nrdA (CRECT_0014); ribonucleoside-diphosphate reductase beta chain: nrdB (CRECT_2379).
(2) dADP => dATP. ATP + dADP <=> ADP + dATP (R01137, EC 2.7.4.6). Catalysed by nucleoside-diphosphate kinase: ndk.
(3) New starting compound: GDP => dGDP. dGDP + Thioredoxin disulfide + H2O <=> GDP + Thioredoxin (R02019, EC 1.17.4.1). Catalysed by ribonucleoside-diphosphate reductase alpha chain: nrdA; ribonucleoside-diphosphate reductase beta chain: nrdB.
(4) dGDP => dGTP. ATP + dGDP <=> ADP + dGTP (R01857, EC 2.7.4.6). Catalysed by nucleoside-diphosphate kinase: ndk.
(5) New starting compound: CDP => dCDP. dCDP + Thioredoxin disulfide + H2O <=> Thioredoxin + CDP (R02024, EC 1.17.4.1). Catalysed by ribonucleoside-diphosphate reductase alpha chain: nrdA; ribonucleoside-diphosphate reductase beta chain: nrdB.
(6) dCDP <=> dCTP. ATP + dCDP <=> ADP + dCTP (R02326, EC 2.7.4.6). Catalysed by nucleoside-diphosphate kinase: ndk.
(7) New starting compound: UDP => dUDP. dUDP + Thioredoxin disulfide + H2O <=> Thioredoxin + UDP (R02018, EC 1.17.4.1). Catalysed by ribonucleoside-diphosphate reductase alpha chain: nrdA; ribonucleoside-diphosphate reductase beta chain: nrdB.
(8) dUDP <=> dUTP. ATP + dUDP <=> ADP + dUTP (R02331, EC 2.7.4.6). Catalysed by nucleoside-diphosphate kinase: ndk.

## Reaction sequence 3
(1) L-Glutamine => Carbamoyl phosphate. 2 ATP + L-Glutamine + HCO3- + H2O <=> 2 ADP + Orthophosphate + L-Glutamate + Carbamoyl phosphate (R00575, EC 6.3.5.5). Catalysed by carbamoyl-phosphate synthase large subunit: carB (CRECT_2111); carbamoyl-phosphate synthase small subunit: carA (CRECT_0362).
(2) Carbamoyl phosphate => N-Carbamoyl-L-aspartate. Carbamoyl phosphate + L-Aspartate <=> Orthophosphate + N-Carbamoyl-L-aspartate (R01397, EC 2.1.3.2). Catalysed by aspartate carbamoyltransferase catalytic subunit: pyrB (CRECT_1289).
(3) N-Carbamoyl-L-aspartate <=> (S)-Dihydroorotate. (S)-Dihydroorotate + H2O <=> N-Carbamoyl-L-aspartate (R01993, EC 3.5.2.3). Catalysed by dihydroorotase: pyrC2 (CRECT_1290).
(4) (S)-Dihydroorotate <=> Orotate. (S)-Dihydroorotate + Quinone <=> Orotate + Hydroquinone (R01868, EC 1.3.5.2). Catalysed by dihydroorotate dehydrogenase: pyrD (CRECT_1195).
(5) Orotate + 5-Phospho-alpha-D-ribose 1-diphosphate <=> Orotidine 5'-phosphate. Orotidine 5'-phosphate + Diphosphate <=> Orotate + 5-Phospho-alpha-D-ribose 1-diphosphate (R01870, EC 2.4.2.10). Catalysed by orotate phosphoribosyltransferase: pyrE (CRECT_0133).
(6) Orotidine 5'-phosphate => UMP. Orotidine 5'-phosphate <=> UMP + CO2 (R00965, EC 4.1.1.23). Catalysed by orotidine-5'-phosphate decarboxylase: pyrF (CRECT_1647).

## Reaction sequence 4 (genes listed for only part of it)
(1) UDP => dUDP. Reaction R02018 (nrdA, nrdB), as in step 7 of reaction sequence 2.
(2) dUDP <=> dUTP. Reaction R02331 (ndk), as in step 8 of reaction sequence 2.
(3) dUTP => dUMP. Reaction R02100. No gene is listed for this step.
(4) dUMP => dTMP. 5,10-Methylenetetrahydrofolate + dUMP + NADPH + H+ <=> Tetrahydrofolate + dTMP + NADP+ (R06613, EC 2.1.1.148). Catalysed by thymidylate synthase (FAD): thyX (CRECT_2414).
(5) dTMP => dTDP. ATP + dTMP <=> ADP + dTDP (R02094, EC 2.7.4.9). Catalysed by dTMP kinase: tmk (CRECT_1130).
(6) dTDP <=> dTTP. ATP + dTDP <=> ADP + dTTP (R02093, EC 2.7.4.6). Catalysed by nucleoside-diphosphate kinase: ndk.

## Further reactions
3-Oxopropanoate => 3-Hydroxypropanoate. 3-Hydroxypropanoate + NADP+ <=> 3-Oxopropanoate + NADPH + H+ (R09289, EC 1.1.1.-). Catalysed by 3-hydroxy acid dehydrogenase / malonic semialdehyde reductase: CRECT_1277.
Uracil => UMP. UMP + Diphosphate <=> Uracil + 5-Phospho-alpha-D-ribose 1-diphosphate (R00966, EC 2.4.2.9). Catalysed by uracil phosphoribosyltransferase: upp (CRECT_0268).
UMP => Uridine. UMP + H2O <=> Uridine + Orthophosphate (R00963, EC 3.1.3.5). Catalysed by 5'/3'-nucleotidase: surE (CRECT_2103).
dUMP => dUDP. ATP + dUMP <=> ADP + dUDP (R02098, EC 2.7.4.9). Catalysed by dTMP kinase: tmk.
dUMP => Deoxyuridine. dUMP + H2O <=> Deoxyuridine + Orthophosphate (R02102, EC 3.1.3.5). Catalysed by 5'/3'-nucleotidase: surE.
dTMP => Thymidine. dTMP + H2O <=> Thymidine + Orthophosphate (R01569, EC 3.1.3.5). Catalysed by 5'/3'-nucleotidase: surE.
dTTP => dTMP. dTTP + H2O <=> dTMP + Diphosphate (R11323, EC 3.6.1.-). Catalysed by nucleoside triphosphate pyrophosphatase: maf (CRECT_1487).
UTP => UMP. UTP + H2O <=> UMP + Diphosphate (R00662, EC 3.6.1.-). Catalysed by nucleoside triphosphate pyrophosphatase: maf.
UTP => dUTP. UTP + Formate <=> dUTP + CO2 + H2O (R11635, EC 1.1.98.6). Catalysed by ribonucleoside-triphosphate reductase (formate): nrdD2 (CRECT_0148).
CTP => CMP. CTP + H2O <=> CMP + Diphosphate (R00515, EC 3.6.1.-). Catalysed by nucleoside triphosphate pyrophosphatase: maf.
CMP => Cytidine. CMP + H2O <=> Cytidine + Orthophosphate (R00511, EC 3.1.3.5). Catalysed by 5'/3'-nucleotidase: surE.
dCMP => Deoxycytidine. dCMP + H2O <=> Deoxycytidine + Orthophosphate (R01664, EC 3.1.3.5). Catalysed by 5'/3'-nucleotidase: surE.
2'-Deoxy-5-hydroxymethylcytidine-5'-diphosphate => 2'-Deoxy-5-hydroxymethylcytidine-5'-triphosphate. 2'-Deoxy-5-hydroxymethylcytidine-5'-diphosphate + ATP <=> 2'-Deoxy-5-hydroxymethylcytidine-5'-triphosphate + ADP (R00139, EC 2.7.4.6). Catalysed by nucleoside-diphosphate kinase: ndk.
dCTP => dUTP. dCTP + H2O <=> dUTP + Ammonia (R02325, EC 3.5.4.13). Catalysed by dCTP deaminase: dcd (CRECT_0236).
CTP => dCTP. CTP + Formate <=> dCTP + CO2 + H2O (R11636, EC 1.1.98.6). Catalysed by ribonucleoside-triphosphate reductase (formate): nrdD2.
2',3'-Cyclic UMP => 3'-UMP. 2',3'-Cyclic UMP + H2O <=> 3'-UMP (R03538, EC 3.1.4.16). Catalysed by 2',3'-cyclic-nucleotide 2'-phosphodiesterase: CRECT_0768.
3'-UMP => Uridine. 3'-UMP + H2O <=> Uridine + Orthophosphate (R01877, EC 3.1.3.6). Catalysed by 5'/3'-nucleotidase: surE.
2',3'-Cyclic CMP => 3'-CMP. 2',3'-Cyclic CMP + H2O <=> 3'-CMP (R03929, EC 3.1.4.16). Catalysed by 2',3'-cyclic-nucleotide 2'-phosphodiesterase: CRECT_0768.
3'-CMP => Cytidine. 3'-CMP + H2O <=> Cytidine + Orthophosphate (R02370, EC 3.1.3.6). Catalysed by 5'/3'-nucleotidase: surE.

Name of this pathway: Pyrimidine metabolism - Campylobacter rectus
KEGG pathway crx00240
Class: Metabolism > Nucleotide metabolism

## Modules complete in this genome
Pyrimidine ribonucleotide biosynthesis, UMP => UDP/UTP,CDP/CTP (M00052)
Deoxyribonucleotide biosynthesis, ADP/GDP/CDP/UDP => dATP/dGTP/dCTP/dUTP (M00053)
